Adenosylcobalamin biosynthesis in Martelella endophytica

Class: Cofactor biosynthesis. Proteins placed by automatic annotation (unreviewed entries).

Sub-pathway: adenosylcobalamin from cob(II)yrinate a,c-diamide
Step 2 of 7: corrinoid adenosyltransferase (EC 2.5.1.17). Genes: TM49_07500 (A0A0D5LQE9)
  2 cob(II)yrinate a,c diamide + reduced [electron-transfer flavoprotein] + 2 ATP = 2 adenosylcob(III)yrinate a,c-diamide + 2 triphosphate + oxidized [electron-transfer flavoprotein] + 3 H(+) [RHEA:11528]
  2 cob(II)alamin + reduced [electron-transfer flavoprotein] + 2 ATP = 2 adenosylcob(III)alamin + 2 triphosphate + oxidized [electron-transfer flavoprotein] + 3 H(+) [RHEA:28671]
Step 5 of 7: adenosylcobinamide-phosphate guanylyltransferase (EC 2.7.7.62); adenosylcobinamide kinase (EC 2.7.1.156). Genes: TM49_17600 (A0A0D5LWJ3)
  adenosylcob(III)inamide phosphate + GTP + H(+) = adenosylcob(III)inamide-GDP + diphosphate [RHEA:22712]
  adenosylcob(III)inamide + ATP = adenosylcob(III)inamide phosphate + ADP + H(+) [RHEA:15769]
  adenosylcob(III)inamide + GTP = adenosylcob(III)inamide phosphate + GDP + H(+) [RHEA:15765]
Step 7 of 7: adenosylcobinamide-GDP ribazoletransferase (EC 2.7.8.26). Genes: cobS (TM49_13195, A0A0D5LST9)
  alpha-ribazole 5'-phosphate + adenosylcob(III)inamide-GDP = adenosylcob(III)alamin 5'-phosphate + GMP + H(+) [RHEA:23560]
  alpha-ribazole + adenosylcob(III)inamide-GDP = adenosylcob(III)alamin + GMP + H(+) [RHEA:16049]
